Pathway: Naphthalene degradation - Massilia oculi
KEGG pathway mtim00626
Organism: Massilia oculi (Prokaryotes > Bacteria > Betaproteobacteria > Massilia)
Projected from a reference pathway through KEGG orthologs, so not all of it need apply to this organism.
Class: Metabolism > Xenobiotics biodegradation and metabolism

Reactions
* 1-Hydroxymethylnaphthalene => 1-Naphthaldehyde. 1-Hydroxymethylnaphthalene + NAD+ <=> 1-Naphthaldehyde + NADH + H+ (R06917, EC 1.1.1.1). Catalysed by S-(hydroxymethyl)glutathione dehydrogenase / alcohol dehydrogenase: DIR46_04005, DIR46_09615.
* (2-Naphthyl)methanol => 2-Naphthaldehyde. (2-Naphthyl)methanol + NAD+ <=> 2-Naphthaldehyde + NADH + H+ (R06927, EC 1.1.1.1). Catalysed by S-(hydroxymethyl)glutathione dehydrogenase / alcohol dehydrogenase: DIR46_04005, DIR46_09615.
